O-Antigen nucleotide sugar biosynthesis - Dendronephthya gigantea (soft corals)
KEGG pathway dgt00541
Organism: Dendronephthya gigantea (soft corals) (Eukaryotes > Animals > other Eumetazoa > Cnidarians)
Derived from the reference map by orthology, which does not show that the pathway is active here.
Class: Metabolism > Glycan biosynthesis and metabolism

## GDP-L-Fuc biosynthesis, GDP-Man => GDP-L-Fuc (module M01016, complete in this genome)
1) GDP-mannose => GDP-4-dehydro-6-deoxy-D-mannose. GDP-mannose <=> GDP-4-dehydro-6-deoxy-D-mannose + H2O (R00888, EC 4.2.1.47). Catalysed by GDPmannose 4,6-dehydratase: 114519376.
2) GDP-4-dehydro-6-deoxy-D-mannose => GDP-L-fucose. GDP-L-fucose + NADP+ <=> GDP-4-dehydro-6-deoxy-D-mannose + NADPH + H+ (R05692, EC 1.1.1.271). Catalysed by GDP-L-fucose synthase: 114531696.

## Further reactions
  UDP-glucose => UDP-glucuronate. UDP-glucose + H2O + 2 NAD+ <=> UDP-glucuronate + 2 NADH + 2 H+ (R00286, EC 1.1.1.22). Catalysed by UDPglucose 6-dehydrogenase: 114518035.
  dTDP-glucose => dTDP-4-oxo-6-deoxy-D-glucose. dTDP-glucose <=> dTDP-4-oxo-6-deoxy-D-glucose + H2O (R06513, EC 4.2.1.46). Catalysed by dTDP-glucose 4,6-dehydratase: 114530115.
  D-Mannose 1-phosphate <=> GDP-mannose. GTP + D-Mannose 1-phosphate <=> Diphosphate + GDP-mannose (R00885, EC 2.7.7.13). Catalysed by mannose-1-phosphate guanylyltransferase: 114521815, 114525678.
  Ferricytochrome b5 => Ferrocytochrome b5. NADH + 2 Ferricytochrome b5 <=> NAD+ + 2 Ferrocytochrome b5 + H+ (R00100, EC 1.6.2.2). Catalysed by cytochrome-b5 reductase: 114529531, 114534509.
  N-Acetylneuraminate => N-Acetyl-D-mannosamine. N-Acetylneuraminate <=> N-Acetyl-D-mannosamine + Pyruvate (R01811, EC 4.1.3.3). Catalysed by N-acetylneuraminate lyase: 114535054.
  D-Glucose 1-phosphate <=> UDP-glucose. UTP + D-Glucose 1-phosphate <=> Diphosphate + UDP-glucose (R00289, EC 2.7.7.9). Catalysed by UTP--glucose-1-phosphate uridylyltransferase: 114520031, 114542511.
  N-Acetyl-alpha-D-glucosamine 1-phosphate => UDP-N-acetyl-alpha-D-glucosamine. UTP + N-Acetyl-alpha-D-glucosamine 1-phosphate <=> Diphosphate + UDP-N-acetyl-alpha-D-glucosamine (R00416, EC 2.7.7.23). Catalysed by UDP-N-acetylglucosamine/UDP-N-acetylgalactosamine diphosphorylase: 114523158.

## Modules complete in this genome
  GDP-L-Fuc biosynthesis, GDP-Man => GDP-L-Fuc (M01016)
